One subsystem of AGORA2 Flavonifractor plautii YL31, a genome-scale metabolic model of Flavonifractor plautii YL31, version 2.01: 137 reactions and 19 genes.

1. anteisoheptadecanoyl-UDP-glucosyltransferase (monoglucosyl)
   1,2-Dianteisoheptadecanoyl-sn-glycerol + UDPglucose <-> H+ + Monoglucosyl-1,2 dianteisoheptadecanoylglycerol + UDP  (cytosol)
   Genes: Flavonifractor_plautii_YL31__.RAST.CDS.3079

2. anteisoheptadecanoyl-UDP-glucosyltransferase (diglucosyl)
   Monoglucosyl-1,2 dianteisoheptadecanoylglycerol + UDPglucose <-> Diglucosyl-1,2 dianteisoheptadecanoylglycerol + H+ + UDP  (cytosol)
   Genes: Flavonifractor_plautii_YL31__.RAST.CDS.3079

3. 14-methyl-hexa-decanoyl-ACP[acyl-carrier-protein] transferase, EC 2.3.1.180
   14-methyl-hexa-decanoyl-ACP + CoA <-> acyl carrier protein + fa12coa,Anteiso-C17:0 CoA Anteisoheptadecanoyl-CoA  (cytosol)
   Genes: Flavonifractor_plautii_YL31__.RAST.CDS.2590

4. 2-methylbutanoyl-CoA[acyl-carrier-protein] transferase, EC 2.3.1.180
   2-methylbutanoyl-CoA(4-) + acyl carrier protein <-> 2-methylbutanoyl-ACP,2-methylbutyryl-ACP + CoA  (cytosol)
   Genes: Flavonifractor_plautii_YL31__.RAST.CDS.2590

5. 12-methyl-tetra-decanoyl-ACP[acyl-carrier-protein] transferase, EC 2.3.1.180
   12-methyl-tetra-decanoyl-ACP + CoA <-> acyl carrier protein + fa4coa,Anteiso-C15:0 CoA Anteisopentadecanoyl-CoA  (cytosol)
   Genes: Flavonifractor_plautii_YL31__.RAST.CDS.2590

6. 2-methylpropionyl-CoA[acyl-carrier-protein] transferase, EC 2.3.1.180
   acyl carrier protein + isobutyryl-CoA(4-) <-> 2-methylpropionyl-ACP,isobutyryl-ACP + CoA  (cytosol)
   Genes: Flavonifractor_plautii_YL31__.RAST.CDS.2590

7. 14-methyl-pentadecanoyl-ACP[acyl-carrier-protein] transferase, EC 2.3.1.180
   14-methyl-pentadecanoyl-ACP + CoA <-> acyl carrier protein + fa6coa,Iso-C16:0 CoA Isohexadecanoyl-CoA  (cytosol)
   Genes: Flavonifractor_plautii_YL31__.RAST.CDS.2590

8. 15-methyl-hexa-decanoyl-ACP[acyl-carrier-protein] transferase, EC 2.3.1.180
   15-methyl-hexa-decanoyl-ACP + CoA <-> acyl carrier protein + fa11coa, Iso-C17:0 CoA Isoheptadecanoyl-CoA  (cytosol)
   Genes: Flavonifractor_plautii_YL31__.RAST.CDS.2590

9. 13-methyl-tetra-decanoyl-ACP[acyl-carrier-protein] transferase, EC 2.3.1.180
   13-methyl-tetra-decanoyl-ACP + CoA <-> acyl carrier protein + fa3coa,Iso-C15:0 CoA Isopentadecanoyl-CoA  (cytosol)
   Genes: Flavonifractor_plautii_YL31__.RAST.CDS.2590

10. 12-methyl-tridecanoyl-ACP[acyl-carrier-protein] transferase, EC 2.3.1.180
   12-methyl-tridecanoyl-ACP + CoA <-> acyl carrier protein + fa1coa,Iso-C14:0 CoA Isotetradecanoyl-CoA  (cytosol)
   Genes: Flavonifractor_plautii_YL31__.RAST.CDS.2590

11. 3-methylbutanoyl-CoA[acyl-carrier-protein] transferase, EC 2.3.1.180
   acyl carrier protein + Isovaleryl-CoA <-> 3-methylbutanoyl-ACP,isovaleryl-ACP + CoA  (cytosol)
   Genes: Flavonifractor_plautii_YL31__.RAST.CDS.2590

12. hexadecanoyl-ACP[acyl-carrier-protein] transferase, EC 2.3.1.180
   CoA + Palmitoyl-ACP (n-C16:0ACP) <-> acyl carrier protein + Palmitoyl-CoA (n-C16:0CoA)  (cytosol)
   Genes: Flavonifractor_plautii_YL31__.RAST.CDS.2590

13. stearyl-ACP[acyl-carrier-protein] transferase, EC 2.3.1.180
   CoA + Octadecanoyl-ACP (n-C18:0ACP) <-> acyl carrier protein + Stearoyl-CoA (n-C18:0CoA)  (cytosol)
   Genes: Flavonifractor_plautii_YL31__.RAST.CDS.2590

14. tetradecanoyl-ACP[acyl-carrier-protein] transferase, EC 2.3.1.180
   CoA + Myristoyl-ACP (n-C14:0ACP) <-> acyl carrier protein + Tetradecanoyl-CoA (n-C14:0CoA)  (cytosol)
   Genes: Flavonifractor_plautii_YL31__.RAST.CDS.2590

15. myristoyl-1-acylglycerol-3-phosphate O-acyltransferase, EC 2.3.1.51
   1-tetradecanoyl-sn-glycerol 3-phosphate + Tetradecanoyl-CoA (n-C14:0CoA) -> CoA + 1,2-ditetradecanoyl-sn-glycerol 3-phosphate  (cytosol)
   Genes: Flavonifractor_plautii_YL31__.RAST.CDS.1982

16. CDP-diacylglycerol synthetase (n-C14:0), EC 2.7.7.41
   CTP + H+ + 1,2-ditetradecanoyl-sn-glycerol 3-phosphate -> CDP-1,2-ditetradecanoylglycerol + Diphosphate  (cytosol)
   Genes: Flavonifractor_plautii_YL31__.RAST.CDS.1931

17. Phosphatidylglycerol synthase (n-C14:0), EC 2.7.8.5
   CDP-1,2-ditetradecanoylglycerol + Glycerol 3-phosphate -> CMP + H+ + Phosphatidylglycerophosphate (ditetradecanoyl, n-C14:0)  (cytosol)
   Genes: Flavonifractor_plautii_YL31__.RAST.CDS.2503 or Flavonifractor_plautii_YL31__.RAST.CDS.1812

18. stearoyl-1-acylglycerol-3-phosphate O-acyltransferase, EC 2.3.1.51
   1-octadecanoyl-sn-glycerol 3-phosphate + Stearoyl-CoA (n-C18:0CoA) -> CoA + 1,2-dioctadecanoyl-sn-glycerol 3-phosphate  (cytosol)
   Genes: Flavonifractor_plautii_YL31__.RAST.CDS.1982

19. CDP-diacylglycerol synthetase (n-C18:0), EC 2.7.7.41
   CTP + H+ + 1,2-dioctadecanoyl-sn-glycerol 3-phosphate -> CDP-1,2-dioctadecanoylglycerol + Diphosphate  (cytosol)
   Genes: Flavonifractor_plautii_YL31__.RAST.CDS.1931

20. Phosphatidylglycerol synthase (n-C18:0), EC 2.7.8.5
   CDP-1,2-dioctadecanoylglycerol + Glycerol 3-phosphate -> CMP + H+ + Phosphatidylglycerophosphate (dioctadecanoyl, n-C18:0)  (cytosol)
   Genes: Flavonifractor_plautii_YL31__.RAST.CDS.2503 or Flavonifractor_plautii_YL31__.RAST.CDS.1812

21. phosphatidylglycerol phosphate phosphatase (n-C18:0), EC 3.1.3.27
   H2O + Phosphatidylglycerophosphate (dioctadecanoyl, n-C18:0) -> Phosphatidylglycerol (dioctadecanoyl, n-C18:0) + phosphate  (cytosol)

22. stearoyl-cardiolipin synthase, EC 2.7.8.-
   2 Phosphatidylglycerol (dioctadecanoyl, n-C18:0) <-> cardiolipin (tetraoctadecanoyl, n-C18:0) + Glycerol  (cytosol)
   Genes: Flavonifractor_plautii_YL31__.RAST.CDS.2411

23. myristoyl-cardiolipin synthase, EC 2.7.8.-
   2 Phosphatidylglycerol (ditetradecanoyl, n-C14:0) <-> cardiolipin (tetratetradecanoyl, n-C14:0) + Glycerol  (cytosol)
   Genes: Flavonifractor_plautii_YL31__.RAST.CDS.2411

24. palmitoyl-cardiolipin synthase, EC 2.7.8.-
   2 Phosphatidylglycerol (dihexadecanoyl, n-C16:0) <-> cardiolipin (tetrahexadecanoyl, n-C16:0) + Glycerol  (cytosol)
   Genes: Flavonifractor_plautii_YL31__.RAST.CDS.2411

25. anteisopentadecanoyl-cardiolipin synthase, EC 2.7.8.-
   2 Phosphatidylglycerol (12-methyl-tetradecanoyl, anteiso-C15) <-> cardiolipin (12-methyl-tetradecanoyl, anteiso-C15) + Glycerol  (cytosol)
   Genes: Flavonifractor_plautii_YL31__.RAST.CDS.2411

26. anteisoheptadecanoyl-cardiolipin synthase, EC 2.7.8.-
   2 Phosphatidylglycerol (14-methyl-hexadecanoyl, anteiso-C17) <-> cardiolipin (14-methyl-hexadecanoyl, anteiso-C17) + Glycerol  (cytosol)
   Genes: Flavonifractor_plautii_YL31__.RAST.CDS.2411

27. isotetradecanoyl-cardiolipin synthase, EC 2.7.8.-
   2 Phosphatidylglycerol (12-methyltridecanoyl, iso-C14) <-> cardiolipin (12-methyl-tridecanoyl, iso-C14) + Glycerol  (cytosol)
   Genes: Flavonifractor_plautii_YL31__.RAST.CDS.2411

28. isopentadecanoyl-cardiolipin synthase, EC 2.7.8.-
   2 Phosphatidylglycerol (13-methyltetradecanoyl, iso-C15) <-> cardiolipin (13-methyl-tetradecanoyl, iso-C15) + Glycerol  (cytosol)
   Genes: Flavonifractor_plautii_YL31__.RAST.CDS.2411

29. isohexadecanoyl-cardiolipin synthase, EC 2.7.8.-
   2 Phosphatidylglycerol (14-methylpentadecanoyl, iso-C16) <-> cardiolipin (14-methyl-pentadecanoyl, iso-C16) + Glycerol  (cytosol)
   Genes: Flavonifractor_plautii_YL31__.RAST.CDS.2411

30. isoheptadecanoyl-cardiolipin synthase, EC 2.7.8.-
   2 Phosphatidylglycerol (15-methyl-hexadecanoyl, iso-C17) <-> cardiolipin (15-methyl-hexadecanoyl, iso-C17) + Glycerol  (cytosol)
   Genes: Flavonifractor_plautii_YL31__.RAST.CDS.2411

31. Glycerol dehydrogenase, EC 1.1.1.6
   Glycerol + NAD+ -> glycerone + H+ + NADH  (cytosol)
   Genes: Flavonifractor_plautii_YL31__.RAST.CDS.98 or Flavonifractor_plautii_YL31__.RAST.CDS.155 or Flavonifractor_plautii_YL31__.RAST.CDS.154 or Flavonifractor_plautii_YL31__.RAST.CDS.3950 or Flavonifractor_plautii_YL31__.RAST.CDS.2983

32. Glycerol Kinase, EC 2.7.1.30
   ATP + Glycerol -> ADP + Glycerol 3-phosphate + H+  (cytosol)
   Genes: Flavonifractor_plautii_YL31__.RAST.CDS.2578

33. glycerol-3-phosphate acyltransferase (C12:0), EC 2.3.1.15
   Dodecanoyl-ACP (n-C12:0ACP) + Glycerol 3-phosphate -> 1-acyl-sn-glycerol 3-phosphate(2-) + acyl carrier protein  (cytosol)
   Genes: Flavonifractor_plautii_YL31__.RAST.CDS.2180 and Flavonifractor_plautii_YL31__.RAST.CDS.2806

34. 1-tetradecanoyl-sn-glycerol 3-phosphate O-acyltransferase (n-C12:0), EC 2.3.1.51
   1-acyl-sn-glycerol 3-phosphate(2-) + Dodecanoyl-ACP (n-C12:0ACP) -> acyl carrier protein + 1,2-didodecanoyl-sn-glycerol 3-phosphate  (cytosol)
   Genes: Flavonifractor_plautii_YL31__.RAST.CDS.1982

35. CDP-diacylglycerol synthetase (n-C12:0), EC 2.7.7.41
   CTP + H+ + 1,2-didodecanoyl-sn-glycerol 3-phosphate -> CDP-1,2-didodecanoylglycerol + Diphosphate  (cytosol)
   Genes: Flavonifractor_plautii_YL31__.RAST.CDS.1931

36. Phosphatidylglycerol synthase (n-C12:0), EC 2.7.8.5
   CDP-1,2-didodecanoylglycerol + Glycerol 3-phosphate -> CMP + H+ + Phosphatidylglycerophosphate (didodecanoyl, n-C12:0)  (cytosol)
   Genes: Flavonifractor_plautii_YL31__.RAST.CDS.1812 or Flavonifractor_plautii_YL31__.RAST.CDS.2503

37. Lysophospholipase L1 (2-acylglycerophosphotidate, n-C12:0), EC 3.1.1.5
   1-acyl-sn-glycerol 3-phosphate(2-) + H2O -> laurate + Glycerol 3-phosphate + H+  (cytosol)
   Genes: Flavonifractor_plautii_YL31__.RAST.CDS.1217

38. glycerol-3-phosphate acyltransferase (C14:0), EC 2.3.1.15
   Glycerol 3-phosphate + Myristoyl-ACP (n-C14:0ACP) -> 1-tetradecanoyl-sn-glycerol 3-phosphate + acyl carrier protein  (cytosol)
   Genes: Flavonifractor_plautii_YL31__.RAST.CDS.2806 and Flavonifractor_plautii_YL31__.RAST.CDS.2180

39. 1-tetradecanoyl-sn-glycerol 3-phosphate O-acyltransferase (n-C14:0), EC 2.3.1.51
   1-tetradecanoyl-sn-glycerol 3-phosphate + Myristoyl-ACP (n-C14:0ACP) -> acyl carrier protein + 1,2-ditetradecanoyl-sn-glycerol 3-phosphate  (cytosol)
   Genes: Flavonifractor_plautii_YL31__.RAST.CDS.1982

40. Lysophospholipase L1 (2-acylglycerophosphotidate, n-C14:0), EC 3.1.1.5
   1-tetradecanoyl-sn-glycerol 3-phosphate + H2O -> Glycerol 3-phosphate + H+ + tetradecanoate (n-C14:0)  (cytosol)
   Genes: Flavonifractor_plautii_YL31__.RAST.CDS.1217

41. glycerol-3-phosphate acyltransferase (C14:1), EC 2.3.1.15
   Glycerol 3-phosphate + cis-tetradec-7-enoyl-[acyl-carrier protein] (n-C14:1) -> 1-tetradec-7-enoyl-sn-glycerol 3-phosphate + acyl carrier protein  (cytosol)
   Genes: Flavonifractor_plautii_YL31__.RAST.CDS.2180 and Flavonifractor_plautii_YL31__.RAST.CDS.2806

42. 1-tetradec-7-enoyl-sn-glycerol 3-phosphate O-acyltransferase (n-C14:1), EC 2.3.1.51
   1-tetradec-7-enoyl-sn-glycerol 3-phosphate + cis-tetradec-7-enoyl-[acyl-carrier protein] (n-C14:1) -> acyl carrier protein + 1,2-ditetradec-7-enoyl-sn-glycerol 3-phosphate  (cytosol)
   Genes: Flavonifractor_plautii_YL31__.RAST.CDS.1982

43. CDP-diacylglycerol synthetase (n-C14:1), EC 2.7.7.41
   CTP + H+ + 1,2-ditetradec-7-enoyl-sn-glycerol 3-phosphate -> CDP-1,2-ditetradec-7-enoylglycerol + Diphosphate  (cytosol)
   Genes: Flavonifractor_plautii_YL31__.RAST.CDS.1931

44. Phosphatidylglycerol synthase (n-C14:1), EC 2.7.8.5
   CDP-1,2-ditetradec-7-enoylglycerol + Glycerol 3-phosphate -> CMP + H+ + Phosphatidylglycerophosphate (ditetradec-7-enoyl, n-C14:1)  (cytosol)
   Genes: Flavonifractor_plautii_YL31__.RAST.CDS.2503 or Flavonifractor_plautii_YL31__.RAST.CDS.1812

45. Lysophospholipase L1 (2-acylglycerophosphotidate, n-C14:1), EC 3.1.1.5
   1-tetradec-7-enoyl-sn-glycerol 3-phosphate + H2O -> Glycerol 3-phosphate + H+ + tetradecenoate (n-C14:1)  (cytosol)
   Genes: Flavonifractor_plautii_YL31__.RAST.CDS.1217

46. glycerol-3-phosphate acyltransferase (C16:0), EC 2.3.1.15
   Glycerol 3-phosphate + Palmitoyl-ACP (n-C16:0ACP) -> 1-hexadecanoyl-sn-glycerol 3-phosphate + acyl carrier protein  (cytosol)
   Genes: Flavonifractor_plautii_YL31__.RAST.CDS.2180 and Flavonifractor_plautii_YL31__.RAST.CDS.2806

47. palmitoyl-1-acylglycerol-3-phosphate O-acyltransferase, EC 2.3.1.51
   1-hexadecanoyl-sn-glycerol 3-phosphate + Palmitoyl-CoA (n-C16:0CoA) -> CoA + 1,2-dihexadecanoyl-sn-glycerol 3-phosphate  (cytosol)
   Genes: Flavonifractor_plautii_YL31__.RAST.CDS.1982

48. CDP-diacylglycerol synthetase (n-C16:0), EC 2.7.7.41
   CTP + H+ + 1,2-dihexadecanoyl-sn-glycerol 3-phosphate -> CDP-1,2-dihexadecanoylglycerol + Diphosphate  (cytosol)
   Genes: Flavonifractor_plautii_YL31__.RAST.CDS.1931

49. Phosphatidylglycerol synthase (n-C16:0), EC 2.7.8.5
   CDP-1,2-dihexadecanoylglycerol + Glycerol 3-phosphate -> CMP + H+ + Phosphatidylglycerophosphate (dihexadecanoyl, n-C16:0)  (cytosol)
   Genes: Flavonifractor_plautii_YL31__.RAST.CDS.2503 or Flavonifractor_plautii_YL31__.RAST.CDS.1812

50. 1-hexadecanoyl-sn-glycerol 3-phosphate O-acyltransferase (n-C16:0), EC 2.3.1.51
   1-hexadecanoyl-sn-glycerol 3-phosphate + Palmitoyl-ACP (n-C16:0ACP) -> acyl carrier protein + 1,2-dihexadecanoyl-sn-glycerol 3-phosphate  (cytosol)
   Genes: Flavonifractor_plautii_YL31__.RAST.CDS.1982

51. Lysophospholipase L1 (2-acylglycerophosphotidate, n-C16:0), EC 3.1.1.5
   1-hexadecanoyl-sn-glycerol 3-phosphate + H2O -> Glycerol 3-phosphate + H+ + Hexadecanoate (n-C16:0)  (cytosol)
   Genes: Flavonifractor_plautii_YL31__.RAST.CDS.1217

52. glycerol-3-phosphate acyltransferase (C16:1), EC 2.3.1.15
   Glycerol 3-phosphate + cis-hexadec-9-enoyl-[acyl-carrier protein] (n-C16:1) -> 1-hexadec-9-enoyl-sn-glycerol 3-phosphate + acyl carrier protein  (cytosol)
   Genes: Flavonifractor_plautii_YL31__.RAST.CDS.2806 and Flavonifractor_plautii_YL31__.RAST.CDS.2180

53. 1-hexadec-7-enoyl-sn-glycerol 3-phosphate O-acyltransferase (n-C16:1), EC 2.3.1.51
   1-hexadec-9-enoyl-sn-glycerol 3-phosphate + cis-hexadec-9-enoyl-[acyl-carrier protein] (n-C16:1) -> acyl carrier protein + 1,2-dihexadec-9-enoyl-sn-glycerol 3-phosphate  (cytosol)
   Genes: Flavonifractor_plautii_YL31__.RAST.CDS.1982

54. CDP-diacylglycerol synthetase (n-C16:1), EC 2.7.7.41
   CTP + H+ + 1,2-dihexadec-9-enoyl-sn-glycerol 3-phosphate -> CDP-1,2-dihexadec-9-enoylglycerol + Diphosphate  (cytosol)
   Genes: Flavonifractor_plautii_YL31__.RAST.CDS.1931

55. Phosphatidylglycerol synthase (n-C16:1), EC 2.7.8.5
   CDP-1,2-dihexadec-9-enoylglycerol + Glycerol 3-phosphate -> CMP + H+ + Phosphatidylglycerophosphate (dihexadec-9-enoyl, n-C16:1)  (cytosol)
   Genes: Flavonifractor_plautii_YL31__.RAST.CDS.2503 or Flavonifractor_plautii_YL31__.RAST.CDS.1812

56. Lysophospholipase L1 (2-acylglycerophosphotidate, n-C16:1), EC 3.1.1.5
   1-hexadec-9-enoyl-sn-glycerol 3-phosphate + H2O -> Glycerol 3-phosphate + H+ + Hexadecenoate (n-C16:1)  (cytosol)
   Genes: Flavonifractor_plautii_YL31__.RAST.CDS.1217

57. glycerol-3-phosphate acyltransferase (C18:0), EC 2.3.1.15
   Glycerol 3-phosphate + Octadecanoyl-ACP (n-C18:0ACP) -> 1-octadecanoyl-sn-glycerol 3-phosphate + acyl carrier protein  (cytosol)
   Genes: Flavonifractor_plautii_YL31__.RAST.CDS.2180 and Flavonifractor_plautii_YL31__.RAST.CDS.2806

58. 1-octadecanoyl-sn-glycerol 3-phosphate O-acyltransferase (n-C18:0), EC 2.3.1.51
   1-octadecanoyl-sn-glycerol 3-phosphate + Octadecanoyl-ACP (n-C18:0ACP) -> acyl carrier protein + 1,2-dioctadecanoyl-sn-glycerol 3-phosphate  (cytosol)
   Genes: Flavonifractor_plautii_YL31__.RAST.CDS.1982

59. Lysophospholipase L1 (2-acylglycerophosphotidate, n-C18:0), EC 3.1.1.5
   1-octadecanoyl-sn-glycerol 3-phosphate + H2O -> Glycerol 3-phosphate + H+ + octadecanoate (n-C18:0)  (cytosol)
   Genes: Flavonifractor_plautii_YL31__.RAST.CDS.1217

60. glycerol-3-phosphate acyltransferase (C18:1), EC 2.3.1.15
   Glycerol 3-phosphate + cis-octadec-11-enoyl-[acyl-carrier protein] (n-C18:1) -> 1-octadec-11-enoyl-sn-glycerol 3-phosphate + acyl carrier protein  (cytosol)
   Genes: Flavonifractor_plautii_YL31__.RAST.CDS.2180 and Flavonifractor_plautii_YL31__.RAST.CDS.2806

61. 1-octadec-7-enoyl-sn-glycerol 3-phosphate O-acyltransferase (n-C18:1), EC 2.3.1.51
   1-octadec-11-enoyl-sn-glycerol 3-phosphate + cis-octadec-11-enoyl-[acyl-carrier protein] (n-C18:1) -> acyl carrier protein + 1,2-dioctadec-11-enoyl-sn-glycerol 3-phosphate  (cytosol)
   Genes: Flavonifractor_plautii_YL31__.RAST.CDS.1982

62. CDP-diacylglycerol synthetase (n-C18:1), EC 2.7.7.41
   CTP + H+ + 1,2-dioctadec-11-enoyl-sn-glycerol 3-phosphate -> CDP-1,2-dioctadec-11-enoylglycerol + Diphosphate  (cytosol)
   Genes: Flavonifractor_plautii_YL31__.RAST.CDS.1931

63. Phosphatidylglycerol synthase (n-C18:1), EC 2.7.8.5
   CDP-1,2-dioctadec-11-enoylglycerol + Glycerol 3-phosphate -> CMP + H+ + Phosphatidylglycerophosphate (dioctadec-11-enoyl, n-C18:1)  (cytosol)
   Genes: Flavonifractor_plautii_YL31__.RAST.CDS.1812 or Flavonifractor_plautii_YL31__.RAST.CDS.2503

64. Lysophospholipase L1 (2-acylglycerophosphotidate, n-C18:1), EC 3.1.1.5
   1-octadec-11-enoyl-sn-glycerol 3-phosphate + H2O -> Glycerol 3-phosphate + H+ + octadecenoate (n-C18:1)  (cytosol)
   Genes: Flavonifractor_plautii_YL31__.RAST.CDS.1217

65. anteisopentadecanoyl-glycerol-3-phosphate O-acyltransferase, EC 2.3.1.15
   fa4coa,Anteiso-C15:0 CoA Anteisopentadecanoyl-CoA + Glycerol 3-phosphate + H+ -> 1-anteisopentadecanoyl-sn-glycerol 3-phosphate (12-methyl-tetradecanoyl, anteiso-C15) + CoA  (cytosol)
   Genes: Flavonifractor_plautii_YL31__.RAST.CDS.2180 and Flavonifractor_plautii_YL31__.RAST.CDS.2806

66. anteisopentadecanoyl-1-acylglycerol-3-phosphate O-acyltransferase, EC 2.3.1.51
   1-anteisopentadecanoyl-sn-glycerol 3-phosphate (12-methyl-tetradecanoyl, anteiso-C15) + fa4coa,Anteiso-C15:0 CoA Anteisopentadecanoyl-CoA -> CoA + H+ + 1,2-dianteisopentadecanoyl-sn-glycerol 3-phosphate (12-methyl-tetradecanoyl, anteiso-C15)  (cytosol)
   Genes: Flavonifractor_plautii_YL31__.RAST.CDS.1982

67. anteisopentadecanoyl-phosphatidate cytidylyltransferase, EC 2.7.7.41
   CTP + H+ + 1,2-dianteisopentadecanoyl-sn-glycerol 3-phosphate (12-methyl-tetradecanoyl, anteiso-C15) -> CDP-1,2-dianteisopentadecanoylglycerol (12-methyl-tetradecanoyl, anteiso-C15) + Diphosphate  (cytosol)
   Genes: Flavonifractor_plautii_YL31__.RAST.CDS.1931

68. anteisopentadecanoyl-CDPdiacylglycerolsn-glycerol-3-phosphate 3-phosphatidyltransferase, EC 2.7.8.5
   CDP-1,2-dianteisopentadecanoylglycerol (12-methyl-tetradecanoyl, anteiso-C15) + Glycerol 3-phosphate -> CMP + H+ + Phosphatidylglycerophosphate (12-methyl-tetradecanoyl, anteiso-C15)  (cytosol)
   Genes: Flavonifractor_plautii_YL31__.RAST.CDS.2503 or Flavonifractor_plautii_YL31__.RAST.CDS.1812

69. anteisoheptadecanoyl-glycerol-3-phosphate O-acyltransferase, EC 2.3.1.15
   fa12coa,Anteiso-C17:0 CoA Anteisoheptadecanoyl-CoA + Glycerol 3-phosphate -> 1-anteisoheptadecanoyl-sn-glycerol 3-phosphate (14-methyl-hexadecanoyl, anteiso-C17) + CoA  (cytosol)
   Genes: Flavonifractor_plautii_YL31__.RAST.CDS.2180 and Flavonifractor_plautii_YL31__.RAST.CDS.2806

70. anteisoheptadecanoyl-1-acylglycerol-3-phosphate O-acyltransferase, EC 2.3.1.51
   1-anteisoheptadecanoyl-sn-glycerol 3-phosphate (14-methyl-hexadecanoyl, anteiso-C17) + fa12coa,Anteiso-C17:0 CoA Anteisoheptadecanoyl-CoA -> CoA + 1,2-dianteisoheptadecanoyl-sn-glycerol 3-phosphate (14-methyl-hexadecanoyl, anteiso-C17)  (cytosol)
   Genes: Flavonifractor_plautii_YL31__.RAST.CDS.1982

71. anteisoheptadecanoyl-phosphatidate cytidylyltransferase, EC 2.7.7.41
   CTP + H+ + 1,2-dianteisoheptadecanoyl-sn-glycerol 3-phosphate (14-methyl-hexadecanoyl, anteiso-C17) -> CDP-1,2-dianteisoheptadecanoylglycerol (14-methyl-hexadecanoyl, anteiso-C17) + Diphosphate  (cytosol)
   Genes: Flavonifractor_plautii_YL31__.RAST.CDS.1931

72. anteisoheptadecanoyl-CDPdiacylglycerolsn-glycerol-3-phosphate 3-phosphatidyltransferase, EC 2.7.8.5
   CDP-1,2-dianteisoheptadecanoylglycerol (14-methyl-hexadecanoyl, anteiso-C17) + Glycerol 3-phosphate -> CMP + H+ + Phosphatidylglycerophosphate (14-methyl-hexadecanoyl, anteiso-C17)  (cytosol)
   Genes: Flavonifractor_plautii_YL31__.RAST.CDS.1812 or Flavonifractor_plautii_YL31__.RAST.CDS.2503

73. anteisoheptadecanoyl-Phosphatidylglycerophosphate phosphohydrolase, EC 3.1.3.27
   H2O + Phosphatidylglycerophosphate (14-methyl-hexadecanoyl, anteiso-C17) -> Phosphatidylglycerol (14-methyl-hexadecanoyl, anteiso-C17) + phosphate  (cytosol)

74. anteisoheptadecanoyl-CDPdiacylglycerol-serine O-phosphatidyltransferase, EC 2.7.8.8
   CDP-1,2-dianteisoheptadecanoylglycerol (14-methyl-hexadecanoyl, anteiso-C17) + L-serine -> CMP + H+ + Phosphatidylserine (14-methyl-hexadecanoyl, anteiso-C17)  (cytosol)

75. anteisoheptadecanoyl-phosphatidylserine decarboxylase, EC 4.1.1.65
   H+ + Phosphatidylserine (14-methyl-hexadecanoyl, anteiso-C17) -> CO2 + Phosphatidylethanolamine (14-methyl-hexadecanoyl, anteiso-C17)  (cytosol)

76. isotetradecanoyl-glycerol-3-phosphate O-acyltransferase, EC 2.3.1.15
   Glycerol 3-phosphate + H+ + fa1coa,Iso-C14:0 CoA Isotetradecanoyl-CoA -> 1-isotetradecanoyl-sn-glycerol 3-phosphate (12-methyl-tridecanoyl, iso-C14) + CoA  (cytosol)
   Genes: Flavonifractor_plautii_YL31__.RAST.CDS.2180 and Flavonifractor_plautii_YL31__.RAST.CDS.2806

77. isotetradecanoyl-1-acylglycerol-3-phosphate O-acyltransferase, EC 2.3.1.51
   1-isotetradecanoyl-sn-glycerol 3-phosphate (12-methyl-tridecanoyl, iso-C14) + fa1coa,Iso-C14:0 CoA Isotetradecanoyl-CoA -> CoA + H+ + 1,2-diisotetradecanoyl-sn-glycerol 3-phosphate (12-methyl-tridecanoyl, iso-C14)  (cytosol)
   Genes: Flavonifractor_plautii_YL31__.RAST.CDS.1982

78. isotetradecanoyl-phosphatidate cytidylyltransferase, EC 2.7.7.41
   CTP + H+ + 1,2-diisotetradecanoyl-sn-glycerol 3-phosphate (12-methyl-tridecanoyl, iso-C14) -> CDP-1,2-diisotetradecanoylglycerol (12-methyl-tridecanoyl, iso-C14) + Diphosphate  (cytosol)
   Genes: Flavonifractor_plautii_YL31__.RAST.CDS.1931

79. isotetradecanoyl-CDPdiacylglycerolsn-glycerol-3-phosphate 3-phosphatidyltransferase, EC 2.7.8.5
   CDP-1,2-diisotetradecanoylglycerol (12-methyl-tridecanoyl, iso-C14) + Glycerol 3-phosphate -> CMP + H+ + Phosphatidylglycerophosphate (12-methyltridecanoyl, iso-C14)  (cytosol)
   Genes: Flavonifractor_plautii_YL31__.RAST.CDS.1812 or Flavonifractor_plautii_YL31__.RAST.CDS.2503

80. isopentadecanoyl-glycerol-3-phosphate O-acyltransferase, EC 2.3.1.15
   Glycerol 3-phosphate + H+ + fa3coa,Iso-C15:0 CoA Isopentadecanoyl-CoA -> 1-isopentadecanoyl-sn-glycerol 3-phosphate (13-methyl-tetradecanoyl, iso-C15) + CoA  (cytosol)
   Genes: Flavonifractor_plautii_YL31__.RAST.CDS.2806 and Flavonifractor_plautii_YL31__.RAST.CDS.2180

81. isopentadecanoyl-1-acylglycerol-3-phosphate O-acyltransferase, EC 2.3.1.51
   1-isopentadecanoyl-sn-glycerol 3-phosphate (13-methyl-tetradecanoyl, iso-C15) + fa3coa,Iso-C15:0 CoA Isopentadecanoyl-CoA -> CoA + H+ + 1,2-diisopentadecanoyl-sn-glycerol 3-phosphate (13-methyl-tetradecanoyl, iso-C15)  (cytosol)
   Genes: Flavonifractor_plautii_YL31__.RAST.CDS.1982

82. isopentadecanoyl-phosphatidate cytidylyltransferase, EC 2.7.7.41
   CTP + H+ + 1,2-diisopentadecanoyl-sn-glycerol 3-phosphate (13-methyl-tetradecanoyl, iso-C15) -> CDP-1,2-diisopentadecanoylglycerol (13-methyl-tetradecanoyl, iso-C15) + Diphosphate  (cytosol)
   Genes: Flavonifractor_plautii_YL31__.RAST.CDS.1931

83. isopentadecanoyl-CDPdiacylglycerolsn-glycerol-3-phosphate 3-phosphatidyltransferase, EC 2.7.8.5
   CDP-1,2-diisopentadecanoylglycerol (13-methyl-tetradecanoyl, iso-C15) + Glycerol 3-phosphate -> CMP + H+ + Phosphatidylglycerophosphate (13-methyltetradecanoyl, iso-C15)  (cytosol)
   Genes: Flavonifractor_plautii_YL31__.RAST.CDS.1812 or Flavonifractor_plautii_YL31__.RAST.CDS.2503

84. isohexadecanoyl-glycerol-3-phosphate O-acyltransferase, EC 2.3.1.15
   Glycerol 3-phosphate + H+ + fa6coa,Iso-C16:0 CoA Isohexadecanoyl-CoA -> 1-isohexadecanoyl-sn-glycerol 3-phosphate (14-methyl-pentadecanoyl, iso-C16) + CoA  (cytosol)
   Genes: Flavonifractor_plautii_YL31__.RAST.CDS.2806 and Flavonifractor_plautii_YL31__.RAST.CDS.2180

85. isohexadecanoyl-1-acylglycerol-3-phosphate O-acyltransferase, EC 2.3.1.51
   1-isohexadecanoyl-sn-glycerol 3-phosphate (14-methyl-pentadecanoyl, iso-C16) + fa6coa,Iso-C16:0 CoA Isohexadecanoyl-CoA -> CoA + H+ + 1,2-diisohexadecanoyl-sn-glycerol 3-phosphate (14-methyl-pentadecanoyl, iso-C16)  (cytosol)
   Genes: Flavonifractor_plautii_YL31__.RAST.CDS.1982

86. isohexadecanoyl-phosphatidate cytidylyltransferase, EC 2.7.7.41
   CTP + H+ + 1,2-diisohexadecanoyl-sn-glycerol 3-phosphate (14-methyl-pentadecanoyl, iso-C16) -> CDP-1,2-diisohexadecanoylglycerol (14-methyl-pentadecanoyl, iso-C16) + Diphosphate  (cytosol)
   Genes: Flavonifractor_plautii_YL31__.RAST.CDS.1931

87. isohexadecanoyl-CDPdiacylglycerolsn-glycerol-3-phosphate 3-phosphatidyltransferase, EC 2.7.8.5
   CDP-1,2-diisohexadecanoylglycerol (14-methyl-pentadecanoyl, iso-C16) + Glycerol 3-phosphate -> CMP + H+ + Phosphatidylglycerophosphate (14-methylpentadecanoyl, iso-C16)  (cytosol)
   Genes: Flavonifractor_plautii_YL31__.RAST.CDS.2503 or Flavonifractor_plautii_YL31__.RAST.CDS.1812

88. isoheptadecanoyl-glycerol-3-phosphate O-acyltransferase, EC 2.3.1.15
   Glycerol 3-phosphate + fa11coa, Iso-C17:0 CoA Isoheptadecanoyl-CoA -> 1-isoheptadecanoyl-sn-glycerol 3-phosphate (15-methyl-hexadecanoyl, iso-C17) + CoA  (cytosol)
   Genes: Flavonifractor_plautii_YL31__.RAST.CDS.2806 and Flavonifractor_plautii_YL31__.RAST.CDS.2180

89. isoheptadecanoyl-1-acylglycerol-3-phosphate O-acyltransferase, EC 2.3.1.51
   1-isoheptadecanoyl-sn-glycerol 3-phosphate (15-methyl-hexadecanoyl, iso-C17) + fa11coa, Iso-C17:0 CoA Isoheptadecanoyl-CoA -> CoA + 1,2-diisoheptadecanoyl-sn-glycerol 3-phosphate (15-methyl-hexadecanoyl, iso-C17)  (cytosol)
   Genes: Flavonifractor_plautii_YL31__.RAST.CDS.1982

90. isoheptadecanoyl-phosphatidate cytidylyltransferase, EC 2.7.7.41
   CTP + H+ + 1,2-diisoheptadecanoyl-sn-glycerol 3-phosphate (15-methyl-hexadecanoyl, iso-C17) -> CDP-1,2-diisoheptadecanoylglycerol (15-methyl-hexadecanoyl, iso-C17) + Diphosphate  (cytosol)
   Genes: Flavonifractor_plautii_YL31__.RAST.CDS.1931

91. isoheptadecanoyl-CDPdiacylglycerolsn-glycerol-3-phosphate 3-phosphatidyltransferase, EC 2.7.8.5
   CDP-1,2-diisoheptadecanoylglycerol (15-methyl-hexadecanoyl, iso-C17) + Glycerol 3-phosphate -> CMP + H+ + Phosphatidylglycerophosphate (15-methyl-hexadecanoyl, iso-C17)  (cytosol)
   Genes: Flavonifractor_plautii_YL31__.RAST.CDS.1812 or Flavonifractor_plautii_YL31__.RAST.CDS.2503

92. isoheptadecanoyl-Phosphatidylglycerophosphate phosphohydrolase, EC 3.1.3.27
   H2O + Phosphatidylglycerophosphate (15-methyl-hexadecanoyl, iso-C17) -> Phosphatidylglycerol (15-methyl-hexadecanoyl, iso-C17) + phosphate  (cytosol)

93. isoheptadecanoyl-CDPdiacylglycerol-serine O-phosphatidyltransferase, EC 2.7.8.8
   CDP-1,2-diisoheptadecanoylglycerol (15-methyl-hexadecanoyl, iso-C17) + L-serine -> CMP + H+ + Phosphatidylserine (15-methyl-hexadecanoyl, iso-C17)  (cytosol)

94. isoheptadecanoyl-phosphatidylserine decarboxylase, EC 4.1.1.65
   H+ + Phosphatidylserine (15-methyl-hexadecanoyl, iso-C17) -> CO2 + Phosphatidylethanolamine (15-methyl-hexadecanoyl, iso-C17)  (cytosol)

95. glycerol-3-phosphate cytidylyltransferase, EC 2.7.7.39
   CTP + Glycerol 3-phosphate + H+ -> CDPglycerol + Diphosphate  (cytosol)

96. Glycerol-3-Phosphate Dehydrogenase (NAD), EC 1.1.1.94
   Glycerol 3-phosphate + NAD+ <-> Dihydroxyacetone phosphate + H+ + NADH  (cytosol)
   Genes: Flavonifractor_plautii_YL31__.RAST.CDS.2179

97. Alkaline Phosphatase, EC 3.1.3.1
   Dihydroxyacetone phosphate + H2O -> glycerone + phosphate  (cytosol)
   Genes: Flavonifractor_plautii_YL31__.RAST.CDS.169 or Flavonifractor_plautii_YL31__.RAST.CDS.2823

98. glycerol-3-phosphate dehydrogenase (NADP), EC 1.1.1.94
   Glycerol 3-phosphate + NADP+ -> Dihydroxyacetone phosphate + H+ + NADPH  (cytosol)
   Genes: Flavonifractor_plautii_YL31__.RAST.CDS.2179

99. Phosphatidylserine syntase (n-C18:0), EC 2.7.8.8
   CDP-1,2-dioctadecanoylglycerol + L-serine -> CMP + H+ + phosphatidylserine (dioctadecanoyl, n-C18:0)  (cytosol)

100. Phosphatidylserine decarboxylase (n-C18:0), EC 4.1.1.65
   H+ + phosphatidylserine (dioctadecanoyl, n-C18:0) -> CO2 + phosphatidylethanolamine (dioctadecanoyl, n-C18:0)  (cytosol)

101. anteisopentadecanoyl-UDP-glucosyltransferase (monoglucosyl)
   1,2-Dianteisopentadecanoyl-sn-glycerol + UDPglucose <-> H+ + Monoglucosyl-1,2 dianteisopentadecanoylglycerol + UDP  (cytosol)
   Genes: Flavonifractor_plautii_YL31__.RAST.CDS.3079

102. anteisopentadecanoyl-UDP-glucosyltransferase (diglucosyl)
   Monoglucosyl-1,2 dianteisopentadecanoylglycerol + UDPglucose <-> Diglucosyl-1,2 dianteisopentadecanoylglycerol + H+ + UDP  (cytosol)
   Genes: Flavonifractor_plautii_YL31__.RAST.CDS.3079

103. Lysophospholipase L1 (2-acylglycerophosphoethanolamine, n-C12:0), EC 3.1.1.5
   1-Acyl-sn-glycero-3-phosphoethanolamine (n-C12:0) + H2O -> laurate + sn-Glycero-3-phosphoethanolamine + H+  (cytosol)
   Genes: Flavonifractor_plautii_YL31__.RAST.CDS.1217

104. Lysophospholipase L1 (2-acylglycerophosphoethanolamine, n-C14:0), EC 3.1.1.5
   1-Acyl-sn-glycero-3-phosphoethanolamine (n-C14:0) + H2O -> sn-Glycero-3-phosphoethanolamine + H+ + tetradecanoate (n-C14:0)  (cytosol)
   Genes: Flavonifractor_plautii_YL31__.RAST.CDS.1217

105. Lysophospholipase L1 (2-acylglycerophosphoethanolamine, n-C14:1), EC 3.1.1.5
   1-Acyl-sn-glycero-3-phosphoethanolamine (n-C14:1) + H2O -> sn-Glycero-3-phosphoethanolamine + H+ + tetradecenoate (n-C14:1)  (cytosol)
   Genes: Flavonifractor_plautii_YL31__.RAST.CDS.1217

106. Lysophospholipase L1 (2-acylglycerophosphoethanolamine, n-C16:0), EC 3.1.1.5
   1-Acyl-sn-glycero-3-phosphoethanolamine (n-C16:0) + H2O -> sn-Glycero-3-phosphoethanolamine + H+ + Hexadecanoate (n-C16:0)  (cytosol)
   Genes: Flavonifractor_plautii_YL31__.RAST.CDS.1217

107. Lysophospholipase L1 (2-acylglycerophosphoethanolamine, n-C16:1), EC 3.1.1.5
   1-Acyl-sn-glycero-3-phosphoethanolamine (n-C16:1) + H2O -> sn-Glycero-3-phosphoethanolamine + H+ + Hexadecenoate (n-C16:1)  (cytosol)
   Genes: Flavonifractor_plautii_YL31__.RAST.CDS.1217

108. Lysophospholipase L1 (2-acylglycerophosphoethanolamine, n-C18:0), EC 3.1.1.5
   1-Acyl-sn-glycero-3-phosphoethanolamine (n-C18:0) + H2O -> sn-Glycero-3-phosphoethanolamine + H+ + octadecanoate (n-C18:0)  (cytosol)
   Genes: Flavonifractor_plautii_YL31__.RAST.CDS.1217

109. Lysophospholipase L1 (2-acylglycerophosphoethanolamine, n-C18:1), EC 3.1.1.5
   1-Acyl-sn-glycero-3-phosphoethanolamine (n-C18:1) + H2O -> sn-Glycero-3-phosphoethanolamine + H+ + octadecenoate (n-C18:1)  (cytosol)
   Genes: Flavonifractor_plautii_YL31__.RAST.CDS.1217

110. Lysophospholipase L1 (2-acylglycerophosphoglycerol, n-C12:0), EC 3.1.1.5
   1-Acyl-sn-glycero-3-phosphoglycerol (n-C12:0) + H2O -> laurate + Glycerophosphoglycerol + H+  (cytosol)
   Genes: Flavonifractor_plautii_YL31__.RAST.CDS.1217

111. Lysophospholipase L1 (2-acylglycerophosphoglycerol, n-C14:0), EC 3.1.1.5
   1-Acyl-sn-glycero-3-phosphoglycerol (n-C14:0) + H2O -> Glycerophosphoglycerol + H+ + tetradecanoate (n-C14:0)  (cytosol)
   Genes: Flavonifractor_plautii_YL31__.RAST.CDS.1217

112. Lysophospholipase L1 (2-acylglycerophosphoglycerol, n-C14:1), EC 3.1.1.5
   1-Acyl-sn-glycero-3-phosphoglycerol (n-C14:1) + H2O -> Glycerophosphoglycerol + H+ + tetradecenoate (n-C14:1)  (cytosol)
   Genes: Flavonifractor_plautii_YL31__.RAST.CDS.1217

113. Lysophospholipase L1 (2-acylglycerophosphoglycerol, n-C16:0), EC 3.1.1.5
   1-Acyl-sn-glycero-3-phosphoglycerol (n-C16:0) + H2O -> Glycerophosphoglycerol + H+ + Hexadecanoate (n-C16:0)  (cytosol)
   Genes: Flavonifractor_plautii_YL31__.RAST.CDS.1217

114. Lysophospholipase L1 (2-acylglycerophosphoglycerol, n-C16:1), EC 3.1.1.5
   1-Acyl-sn-glycero-3-phosphoglycerol (n-C16:1) + H2O -> Glycerophosphoglycerol + H+ + Hexadecenoate (n-C16:1)  (cytosol)
   Genes: Flavonifractor_plautii_YL31__.RAST.CDS.1217

115. Lysophospholipase L1 (2-acylglycerophosphoglycerol, n-C18:0), EC 3.1.1.5
   1-Acyl-sn-glycero-3-phosphoglycerol (n-C18:0) + H2O -> Glycerophosphoglycerol + H+ + octadecanoate (n-C18:0)  (cytosol)
   Genes: Flavonifractor_plautii_YL31__.RAST.CDS.1217

116. Lysophospholipase L1 (2-acylglycerophosphoglycerol, n-C18:1), EC 3.1.1.5
   1-Acyl-sn-glycero-3-phosphoglycerol (n-C18:1) + H2O -> Glycerophosphoglycerol + H+ + octadecenoate (n-C18:1)  (cytosol)
   Genes: Flavonifractor_plautii_YL31__.RAST.CDS.1217

117. Lysophospholipase L2 (2-acylglycerophosphotidate, n-C12:0), EC 3.1.1.5
   2-dodecanoyl-sn-glycerol 3-phosphate + H2O -> laurate + Glycerol 3-phosphate + 2 H+  (cytosol)
   Genes: Flavonifractor_plautii_YL31__.RAST.CDS.1217

118. Lysophospholipase L2 (2-acylglycerophosphotidate, n-C14:0), EC 3.1.1.5
   2-tetradecanoyl-sn-glycerol 3-phosphate + H2O -> Glycerol 3-phosphate + 2 H+ + tetradecanoate (n-C14:0)  (cytosol)
   Genes: Flavonifractor_plautii_YL31__.RAST.CDS.1217

119. Lysophospholipase L2 (2-acylglycerophosphotidate, n-C14:1), EC 3.1.1.5
   2-tetradec-7-enoyl-sn-glycerol 3-phosphate + H2O -> Glycerol 3-phosphate + 2 H+ + tetradecenoate (n-C14:1)  (cytosol)
   Genes: Flavonifractor_plautii_YL31__.RAST.CDS.1217

120. Lysophospholipase L2 (2-acylglycerophosphotidate, n-C16:0), EC 3.1.1.5
   2-hexadecanoyl-sn-glycerol 3-phosphate + H2O -> Glycerol 3-phosphate + 2 H+ + Hexadecanoate (n-C16:0)  (cytosol)
   Genes: Flavonifractor_plautii_YL31__.RAST.CDS.1217

121. Lysophospholipase L2 (2-acylglycerophosphotidate, n-C16:1), EC 3.1.1.5
   2-hexadec-9-enoyl-sn-glycerol 3-phosphate + H2O -> Glycerol 3-phosphate + 2 H+ + Hexadecenoate (n-C16:1)  (cytosol)
   Genes: Flavonifractor_plautii_YL31__.RAST.CDS.1217

122. Lysophospholipase L2 (2-acylglycerophosphotidate, n-C18:0), EC 3.1.1.5
   2-octadecanoyl-sn-glycerol 3-phosphate + H2O -> Glycerol 3-phosphate + 2 H+ + octadecanoate (n-C18:0)  (cytosol)
   Genes: Flavonifractor_plautii_YL31__.RAST.CDS.1217

123. Lysophospholipase L2 (2-acylglycerophosphotidate, n-C18:1), EC 3.1.1.5
   2-octadec-11-enoyl-sn-glycerol 3-phosphate + H2O -> Glycerol 3-phosphate + 2 H+ + octadecenoate (n-C18:1)  (cytosol)
   Genes: Flavonifractor_plautii_YL31__.RAST.CDS.1217

124. Lysophospholipase L2 (2-acylglycerophosphoethanolamine, n-C12:0), EC 3.1.1.5
   2-Acyl-sn-glycero-3-phosphoethanolamine (n-C12:0) + H2O -> laurate + sn-Glycero-3-phosphoethanolamine + H+  (cytosol)
   Genes: Flavonifractor_plautii_YL31__.RAST.CDS.1217

125. Lysophospholipase L2 (2-acylglycerophosphoethanolamine, n-C14:0), EC 3.1.1.5
   2-Acyl-sn-glycero-3-phosphoethanolamine (n-C14:0) + H2O -> sn-Glycero-3-phosphoethanolamine + H+ + tetradecanoate (n-C14:0)  (cytosol)
   Genes: Flavonifractor_plautii_YL31__.RAST.CDS.1217

126. Lysophospholipase L2 (2-acylglycerophosphoethanolamine, n-C14:1), EC 3.1.1.5
   2-Acyl-sn-glycero-3-phosphoethanolamine (n-C14:1) + H2O -> sn-Glycero-3-phosphoethanolamine + H+ + tetradecenoate (n-C14:1)  (cytosol)
   Genes: Flavonifractor_plautii_YL31__.RAST.CDS.1217

127. Lysophospholipase L2 (2-acylglycerophosphoethanolamine, n-C16:0), EC 3.1.1.5
   2-Acyl-sn-glycero-3-phosphoethanolamine (n-C16:0) + H2O -> sn-Glycero-3-phosphoethanolamine + H+ + Hexadecanoate (n-C16:0)  (cytosol)
   Genes: Flavonifractor_plautii_YL31__.RAST.CDS.1217

128. Lysophospholipase L2 (2-acylglycerophosphoethanolamine, n-C16:1), EC 3.1.1.5
   2-Acyl-sn-glycero-3-phosphoethanolamine (n-C16:1) + H2O -> sn-Glycero-3-phosphoethanolamine + H+ + Hexadecenoate (n-C16:1)  (cytosol)
   Genes: Flavonifractor_plautii_YL31__.RAST.CDS.1217

129. Lysophospholipase L2 (2-acylglycerophosphoethanolamine, n-C18:0), EC 3.1.1.5
   2-Acyl-sn-glycero-3-phosphoethanolamine (n-C18:0) + H2O -> sn-Glycero-3-phosphoethanolamine + H+ + octadecanoate (n-C18:0)  (cytosol)
   Genes: Flavonifractor_plautii_YL31__.RAST.CDS.1217

130. Lysophospholipase L2 (2-acylglycerophosphoethanolamine, n-C18:1), EC 3.1.1.5
   2-Acyl-sn-glycero-3-phosphoethanolamine (n-C18:1) + H2O -> sn-Glycero-3-phosphoethanolamine + H+ + octadecenoate (n-C18:1)  (cytosol)
   Genes: Flavonifractor_plautii_YL31__.RAST.CDS.1217

131. Lysophospholipase L2 (2-acylglycerophosphoglycerol, n-C12:0), EC 3.1.1.5
   2-Acyl-sn-glycero-3-phosphoglycerol (n-C12:0) + H2O -> laurate + Glycerophosphoglycerol + H+  (cytosol)
   Genes: Flavonifractor_plautii_YL31__.RAST.CDS.1217

132. Lysophospholipase L2 (2-acylglycerophosphoglycerol, n-C14:0), EC 3.1.1.5
   2-Acyl-sn-glycero-3-phosphoglycerol (n-C14:0) + H2O -> Glycerophosphoglycerol + H+ + tetradecanoate (n-C14:0)  (cytosol)
   Genes: Flavonifractor_plautii_YL31__.RAST.CDS.1217

133. Lysophospholipase L2 (2-acylglycerophosphoglycerol, n-C14:1), EC 3.1.1.5
   2-Acyl-sn-glycero-3-phosphoglycerol (n-C14:1) + H2O -> Glycerophosphoglycerol + H+ + tetradecenoate (n-C14:1)  (cytosol)
   Genes: Flavonifractor_plautii_YL31__.RAST.CDS.1217

134. Lysophospholipase L2 (2-acylglycerophosphoglycerol, n-C16:0), EC 3.1.1.5
   2-Acyl-sn-glycero-3-phosphoglycerol (n-C16:0) + H2O -> Glycerophosphoglycerol + H+ + Hexadecanoate (n-C16:0)  (cytosol)
   Genes: Flavonifractor_plautii_YL31__.RAST.CDS.1217

135. Lysophospholipase L2 (2-acylglycerophosphoglycerol, n-C16:1), EC 3.1.1.5
   2-Acyl-sn-glycero-3-phosphoglycerol (n-C16:1) + H2O -> Glycerophosphoglycerol + H+ + Hexadecenoate (n-C16:1)  (cytosol)
   Genes: Flavonifractor_plautii_YL31__.RAST.CDS.1217

136. Lysophospholipase L2 (2-acylglycerophosphoglycerol, n-C18:0), EC 3.1.1.5
   2-Acyl-sn-glycero-3-phosphoglycerol (n-C18:0) + H2O -> Glycerophosphoglycerol + H+ + octadecanoate (n-C18:0)  (cytosol)
   Genes: Flavonifractor_plautii_YL31__.RAST.CDS.1217

137. Lysophospholipase L2 (2-acylglycerophosphoglycerol, n-C18:1), EC 3.1.1.5
   2-Acyl-sn-glycero-3-phosphoglycerol (n-C18:1) + H2O -> Glycerophosphoglycerol + H+ + octadecenoate (n-C18:1)  (cytosol)
   Genes: Flavonifractor_plautii_YL31__.RAST.CDS.1217

Subsystem: Glycerophospholipid metabolism